# Cellular respiration > oxidative phosphorylation > cytochrome c oxidase complex > accessory assembly components > component COX16

Organism: Lotus japonicus
Source: MapMan bin assignment (MapMan store resource 543)

Genes assigned to this bin (1):
- lotjagi5g1v0273500

Identifier: 2.4.5.3.4
Parent bin: Cellular respiration > oxidative phosphorylation > cytochrome c oxidase complex > accessory assembly components
